Glycosaminoglycan biosynthesis - heparan sulfate / heparin - Lemur catta (Ring-tailed lemur)
KEGG pathway lcat00534
Organism: Lemur catta (Ring-tailed lemur) (Eukaryotes > Animals > Mammals > Primates)
Genes are placed on KEGG's reference pathway by orthology. The organism may not use every step.
Class: Metabolism > Glycan biosynthesis and metabolism

## Glycosaminoglycan biosynthesis, linkage tetrasaccharide (module M00057, complete in this genome)
(1) [Protein]-L-serine => (Xyl)1 (Ser)1. UDP-D-xylose + [Protein]-L-serine <=> UDP + G00154 (R05925, EC 2.4.2.26). Catalysed by protein xylosyltransferase: XYLT2 (123620720), XYLT1 (123632421).
(2) (Xyl)1 (Ser)1 => (Gal)1 (Xyl)1 (Ser)1. UDP-D-galactose + G00154 <=> UDP + G00155 (R05926, EC 2.4.1.133). Catalysed by xylosylprotein 4-beta-galactosyltransferase: B4GALT7 (123623442).
(3) (Gal)1 (Xyl)1 (Ser)1 => (Gal)2 (Xyl)1 (Ser)1. UDP-D-galactose + G00155 <=> UDP + G00156 (R05927, EC 2.4.1.134). Catalysed by galactosylxylosylprotein 3-beta-galactosyltransferase: B3GALT6 (123636029).
(4) (Gal)2 (Xyl)1 (Ser)1 => (Gal)2 (GlcA)1 (Xyl)1 (Ser)1. UDP-D-glucuronate + G00156 <=> UDP + G00157 (R05928, EC 2.4.1.135). Catalysed by galactosylgalactosylxylosylprotein 3-beta-glucuronosyltransferase 3: B3GAT3 (123641313).

## Glycosaminoglycan biosynthesis, heparan sulfate backbone (module M00059, complete in this genome)
(1) (Gal)2 (GlcA)1 (Xyl)1 (Ser)1 => (Gal)2 (GlcA)1 (GlcNAc)1 (Xyl)1 (Ser)1. UDP-N-acetyl-D-glucosamine + G00157 <=> UDP + G00162 (R05930, EC 2.4.1.223). Catalysed by alpha-1,4-N-acetylglucosaminyltransferase EXTL2: EXTL2 (123635346); alpha-1,4-N-acetylglucosaminyltransferase EXTL3: EXTL3 (123626528).
(2) (Gal)2 (GlcA)1 (GlcNAc)1 (Xyl)1 (Ser)1 => (Gal)2 (GlcA)2 (GlcNAc)1 (Xyl)1 (Ser)1. UDP-D-glucuronate + G00162 <=> UDP + G00163 (R05935, EC 2.4.1.225). Catalysed by glucuronyl/N-acetylglucosaminyl transferase EXT1: EXT1 (123645168); glucuronyl/N-acetylglucosaminyl transferase EXT2: EXT2 (123642622).
(3) (Gal)2 (GlcA)2 (GlcNAc)1 (Xyl)1 (Ser)1 => (Gal)2 (GlcA)2 (GlcNAc)2 (Xyl)1 (Ser)1. UDP-N-acetyl-D-glucosamine + G00163 <=> UDP + G00164 (R05936, EC 2.4.1.224). Catalysed by alpha-1,4-N-acetylglucosaminyltransferase EXTL1: EXTL1 (123634380); alpha-1,4-N-acetylglucosaminyltransferase EXTL3: EXTL3.

## Further reactions
  G00164 + UDP-D-glucuronate <=> G00165 + UDP (R10138, EC 2.4.1.225). Catalysed by glucuronyl/N-acetylglucosaminyl transferase EXT1: EXT1; glucuronyl/N-acetylglucosaminyl transferase EXT2: EXT2.
  G00165 + UDP-N-acetyl-D-glucosamine <=> G13062 + UDP (R10139, EC 2.4.1.224). Catalysed by glucuronyl/N-acetylglucosaminyl transferase EXT1: EXT1; glucuronyl/N-acetylglucosaminyl transferase EXT2: EXT2.

## Other genes on the map
  HS3ST1 (123637306): heparan sulfate glucosamine 3-O-sulfotransferase 1 [K01024; EC 2.8.2.23]
  GLCE (123623484): D-glucuronyl C5-epimerase [K01793; EC 5.1.3.17]
  HS2ST1 (123635436): heparan sulfate 2-O-sulfotransferase HS2ST1 [K02513; EC 2.8.2.-]
  HS6ST1 (123643472): heparan sulfate 6-O-sulfotransferase HS6ST1 [K02514; EC 2.8.2.-]
  NDST1 (123638066): LOW QUALITY PROTEIN: bifunctional heparan sulfate N-deacetylase\/N-sulfotransferase 1 [K02576; EC 3.5.1.-, 2.8.2.8]
  NDST2 (123650287): bifunctional heparan sulfate N-deacetylase\/N-sulfotransferase 2 isoform X1 [K02577; EC 3.5.1.-, 2.8.2.8]
  NDST3 (123627692): bifunctional heparan sulfate N-deacetylase\/N-sulfotransferase 3 [K02578; EC 3.5.1.-, 2.8.2.8]
  NDST4 (123627687): bifunctional heparan sulfate N-deacetylase\/N-sulfotransferase 4 isoform X1 [K02579; EC 3.5.1.-, 2.8.2.8]
  HS3ST2 (123632477): heparan sulfate glucosamine 3-O-sulfotransferase 2 [K07808; EC 2.8.2.29]
  HS3ST3B1 (123620155): heparan sulfate glucosamine 3-O-sulfotransferase 3B1 [K07809; EC 2.8.2.30]
  HS3ST3A1 (123620198): heparan sulfate glucosamine 3-O-sulfotransferase 3A1 [K07809; EC 2.8.2.30]
  HS3ST5 (123632218): heparan sulfate glucosamine 3-O-sulfotransferase 5 [K08104; EC 2.8.2.23]

## Modules complete in this genome
  Glycosaminoglycan biosynthesis, linkage tetrasaccharide (M00057)
  Glycosaminoglycan biosynthesis, heparan sulfate backbone (M00059)
